MapMan bin: Protein biosynthesis > mRNA quality control > NMD Nonsense-Mediated Decay > effector protein (UPF1)
Species: Ceratophyllum demersum
Database: MapMan bin assignment (PLAZA 5.0)
Identifier: 17.3.2.3
Parent bin: Protein biosynthesis > mRNA quality control > NMD Nonsense-Mediated Decay

Genes assigned to this bin (2):
- CDE12G0177
- CDE06G0953
